Organism: Mus musculus (translated from human by orthology)
Evidence: text mining, prediction, high-throughput screens or automatic expansion of pathway diagrams; not curated as such by hand

Text-mined or predicted regulation:
Transcription factors without a cited paper, each regulates transcription of [this gene product]: Cebpa, Egr1, Esr1, Ets1, Foxa1, Mitf, Sox2, Stat1, Tfap2c [PAZAR, DoRothEA confidence D]

Target: Iqgap3
Identifier: F8VQ29